Organism: Ananas comosus
Source: MapMan bin assignment (PLAZA 5.0)

Genes assigned to this bin (1):
- LOC109728784 (ribosome production factor 1)

MapMan bin: Protein biosynthesis > ribosome biogenesis > large ribosomal subunit (LSU) > LSU processome > pre-60S ribosomal subunit nuclear assembly > assembly factor (RPF1)
Identifier: 17.1.2.2.1.4
Parent bin: Protein biosynthesis > ribosome biogenesis > large ribosomal subunit (LSU) > LSU processome > pre-60S ribosomal subunit nuclear assembly
